Organism: Daucus carota
Source: MapMan bin assignment (PLAZA 5.0)

Genes assigned to this bin (3):
- DCAR_014322
- DCAR_025831
- DCAR_029490

MapMan bin: Amino acid metabolism > biosynthesis > pyruvate family > pyruvate-derived amino acids > valine/leucine/isoleucine aminotransferase
Identifier: 4.1.3.2.4
Parent bin: Amino acid metabolism > biosynthesis > pyruvate family > pyruvate-derived amino acids
